Ubiquinone biosynthesis in Notiomystis cincta

Class: Cofactor biosynthesis. Proteins placed by automatic annotation (unreviewed entries).

Member: 4-hydroxybenzoate polyprenyltransferase (EC 2.5.1.39). Genes: Ubiad1 (NOTCIN_R01052, A0A7K6V6P3)
  all-trans-decaprenyl diphosphate + 4-hydroxybenzoate = 4-hydroxy-3-(all-trans-decaprenyl)benzoate + diphosphate [RHEA:44564]
  menadiol + (2E,6E,10E)-geranylgeranyl diphosphate = menaquinol-4 + diphosphate [RHEA:74083]
Other members. Genes: Coq9 (NOTCIN_R06237, A0A7K6UWS7), Coq8a (NOTCIN_R11631, A0A7K6V6Q5)
